One subsystem of EMBL GEMs Albimonas pacifica CGMCC 1 11030, a genome-scale metabolic model of Albimonas pacifica CGMCC 1 11030: 4 reactions and 3 genes.
The model file names no subsystems; reactions are grouped by the subsystem or pathway that their identifiers have in BiGG, VMH, KEGG or MetaCyc, so a group may be only a fragment of its pathway.

- O2 + Catechol => 2-Hydroxymuconate semialdehyde in the cytosol. Catechol 2 3 dioxygenase (EC 1.13.11.2), encoded by WP_092859764.1.
- H2O + NAD+ + 2-Hydroxymuconate semialdehyde => 3 H+ + NADH + 2-Hydroxymuconate in the cytosol. 2 Hydroxymuconate semialdehyde (EC 1.2.1.85), encoded by WP_092857490.1.
- 2-Hydroxymuconate <=> 4-oxalocrotonate in the cytosol. 4 oxalocrotonate tautomerase (EC 5.3.2.6), no gene assigned.
- H+ + 4-oxalocrotonate => CO2 + 2-Oxopent-4-enoate in the cytosol. 4 oxalocrotonate decarboxylase, encoded by WP_092858383.1.

Genes: WP_092858383.1, WP_092859764.1, WP_092857490.1

Subsystem: Aromatic Compounds Degradation, Toluene Pathway